One carbon pool by folate - Metamycoplasma alkalescens
KEGG pathway mala00670
Organism: Metamycoplasma alkalescens (Prokaryotes > Bacteria > Mycoplasmatota > Metamycoplasma)
The steps and any description are KEGG's general ones. This genome's genes are matched to them by orthology.
Class: Metabolism > Metabolism of cofactors and vitamins

## C1-unit interconversion, prokaryotes (module M00140, partly present)
1. Tetrahydrofolate <=> 5,10-Methylenetetrahydrofolate. 5,10-Methylenetetrahydrofolate + Glycine + H2O <=> Tetrahydrofolate + L-Serine (R00945, EC 2.1.2.1). Catalysed by glycine hydroxymethyltransferase: glyA (NCTC10135_01018).
2. 5,10-Methylenetetrahydrofolate <=> 5,10-Methenyltetrahydrofolate. 5,10-Methylenetetrahydrofolate + NADP+ <=> 5,10-Methenyltetrahydrofolate + NADPH (R01220, EC 1.5.1.5). Catalysed by methylenetetrahydrofolate dehydrogenase (NADP+) / methenyltetrahydrofolate cyclohydrolase: folD (NCTC10135_00569).
3. 5,10-Methenyltetrahydrofolate <=> 10-Formyltetrahydrofolate. 5,10-Methenyltetrahydrofolate + H2O <=> 10-Formyltetrahydrofolate + H+ (R01655, EC 3.5.4.9). Catalysed by methylenetetrahydrofolate dehydrogenase (NADP+) / methenyltetrahydrofolate cyclohydrolase: folD; methenyltetrahydrofolate cyclohydrolase: NCTC10135_00069.
4. 10-Formyltetrahydrofolate <=> Tetrahydrofolate. Reaction R00943. No gene is listed for this step.

## Further reactions
L-Methionine => S-Adenosyl-L-methionine. Orthophosphate + Diphosphate + S-Adenosyl-L-methionine <=> ATP + L-Methionine + H2O (R00177, EC 2.5.1.6). Catalysed by S-adenosylmethionine synthetase: metK_2 (NCTC10135_00675).

## Other genes on the map
pdhD (NCTC10135_01319): Dihydrolipoyl dehydrogenase [K00382; EC 1.8.1.4]
